Ligand: INS
Organism: Gallus gallus
Protein name: Insulin

Receptors in cell-cell communication lists:
1. IGF1R: listed by ConnectomeDB2025; inferred from the human pair; PMID 1851182
2. INSR: listed by ConnectomeDB2025; inferred from the human pair; PMID 2550426
3. LRP2: listed by ConnectomeDB2025; inferred from the human pair; PMID 9773776